folate polyglutamylation

Organism: Arabidopsis halleri
Source: AhalleriCyc enzyme list, placed on PMN pathways by enzyme name (computationally predicted pathway/genome database)

Reactions in order:
1. a tetrahydrofolate + ATP + formate <=> an N10-formyltetrahydrofolate + ADP + phosphate (EC 6.3.4.3; FORMATETHFLIG-RXN)
   enzyme: formate:tetrahydropteroylpolyglutamate ligase, encoded by Ah1G48840
2. an N10-formyltetrahydrofolate + L-glutamate + ATP => an N10-formyltetrahydrofolate + ADP + phosphate (EC 6.3.2.17; FORMYLTHFGLUSYNTH-RXN)
   enzyme: 10-formyl-tetrahydrofolylpolyglutamate synthetase, encoded by Ah5G26080, Ah3G11060, Ah3G12560, Ah3G12570, Ah6G06110
3. L-serine + a tetrahydrofolate <=> glycine + a 5,10-methylenetetrahydrofolate + H2O (EC 2.1.2.1; GLYOHMETRANS-RXN)
   enzyme: 5,10-methylenetetrahydrofolate:glycine hydroxymethyltransferase, encoded by Ah6G29130, Ah6G29170, Ah7G07060, Ah7G00010, Ah7G00340, Ah1G25710, Ah7G31360, Ah7G31420, Ah1G41800, Ah2G11030
4. a 5,10-methylenetetrahydrofolate + L-glutamate + ATP => a 5,10-methylenetetrahydrofolate + ADP + phosphate (EC 6.3.2.17; RXN0-2921)
   no enzyme is linked to this step in the database
5. a tetrahydrofolate + L-glutamate + ATP => a tetrahydrofolate + ADP + phosphate (EC 6.3.2.17; FOLYLPOLYGLUTAMATESYNTH-RXN)
   enzyme: folylpoly-alpha-glutamate synthetase, encoded by Ah5G26080, Ah3G11060, Ah3G12560, Ah3G12570, Ah6G06110

Genes (16): Ah1G48840, Ah5G26080, Ah3G11060, Ah3G12560, Ah3G12570, Ah6G06110, Ah6G29130, Ah6G29170, Ah7G07060, Ah7G00010, Ah7G00340, Ah1G25710, Ah7G31360, Ah7G31420, Ah1G41800, Ah2G11030

Identifier: PWY-2161
Pathway class: Folate Biosynthesis
Evidence in the reference record: experimental

Summary (from the reference record of this pathway):
General background: Folates act as carriers of one-carbon units in bacterial, mammalian and plant tissues and have been found central to the biosynthesis of various elemental compounds, including glycine, methionine, formylmethionine, thymidylate, pantothenate and purine nucleotides [PMID 11337394]. Polyglutamylation of folates up to seven glutamates appears to be crucial since the turnover rate of those compounds is markedly increased [PMID 9190084] and meets the high demands for folates as observed in plants [PMID 11960743]. The turnover of polyglutamylated folates is realized in various pathways (see folate polyglutamylation II) ensuring the recycling and interconversion of those at high costs produced metabolites. The broad variety of folates biosynthesized in tetrahydrofolate biosynthesis II or folate transformations II form the substrates for the polyglutamylation (this pathway) and the pathway transforming the various folate species (see folate transformations I). About the pathway: Polyglutamylation probably takes place after the reduction step of dihydrofoalate to tetrahydrofolate inclusive the subsequent conversion of related derivatives. The addition of glutamate residues to folate occurs via γ-carboxy-links that represent a specific bond which cannot be cleaved by peptidases or proteases specific for α-carboxyl-linked peptide bonds and require the catalytic specificity of gamma-glutamyl hydrolase. The serine hydroxymethyltransferase converts 5,10-methylene-THF to tetrahydrofolate and possesses also a second catalytic activity converting 5,10-methenyl-tetrahydrofolate to 5-formyl-tetrahydrofolate in the presence of glycine [PMID 2201683] [PMID 1536856]. In the next reaction(s) folylpolyglutamate synthase catalyzes the stepwise formation of polyglutamates from various folates [PMID 11752472] which range from terahydrofolate polyglutamates over N10formyl-tetrahydrofolates to 5,10-methylene-tetrahydrofolates. The intermediary step of the reversible formation of N10formyl-tetrahydrofolate from tetrahydrofolate is carried out by formate-tetrahydrofolate ligase (syn. 10-formyl-THF synthetase) which has been demonstrated to possess a monofunctional activity in plants in contrast to the trifunctional complex in other eucaryotes [PMID 1644815] [PMID 12668769].
